A KEGG organism pathway
Organism: Lutra lutra (Eurasian river otter) (Eukaryotes > Animals > Mammals > Carnivora)
Genes are placed on KEGG's reference pathway by orthology. The organism may not use every step.

Interactions and regulation (reference wiring, genes placed by orthology)
TNF activates TNFRSF1A and TNFRSF1B.
TNFRSF1A activates TRADD.
TRADD activates TRAF2.
TRAF2 indirectly activates MTOR, MAPK9/MAPK8/MAPK10 and CHUK/IKBKB/IKBKG.
MTOR inhibits IRS1 group (IRS1, IRS2, IRS4, 125090697 [IRS3]).
CHUK/IKBKB/IKBKG phosphorylates NFKBIB/NFKBIA/NFKBIE.
CHUK/IKBKB/IKBKG inhibits IRS1 group by phosphorylation.
MAPK9/MAPK8/MAPK10 inhibits IRS1 group by phosphorylation.
TNFRSF1B activates TRAF2.
NFKB1/RELA dissociates from NFKBIB/NFKBIA/NFKBIE.
NFKB1/RELA induces expression of SOCS3.
SOCS3 inhibits IRS1 group, LEPR and JAK2.
LEPR activates JAK2.
LEPR indirectly activates PPARA and STK11.
JAK2 activates STAT3 and PTPN11/125097434 [PTPN11] by phosphorylation.
STAT3 induces expression of SOCS3, POMC and CPT1A/CPT1B/CPT1C.
STAT3 represses expression of PPARGC1A, AGRP and NPY.
CPT1A/CPT1B/CPT1C is linked to ACSL1 group (ACSL1, ACSL4, ACSL6, ACSL5, ACSL3, ACSBG1, 125088100 [ACSBG], 125088119 [ACSBG]) via Acyl-CoA.
ACSL1 group is linked to Fatty acid (relation type not given).
PPARA induces expression of CPT1A/CPT1B/CPT1C.
PPARA is linked to Long-chain fatty acid (relation type not given).
STK11 activates PRKAA1 group (PRKAA1, PRKAA2, PRKAB2, PRKAB1, PRKAG3, PRKAG2, PRKAG1) by phosphorylation.
PRKAA1 group indirectly activates SLC2A4/SLC2A1.
PRKAA1 group indirectly inhibits PCK1/PCK2 and G6PC3 group (G6PC3, G6PC1, G6PC2, 125108890 [G6PC]).
PRKAA1 group inhibits ACACB by phosphorylation.
ACACB is linked to CPT1A/CPT1B/CPT1C via Malonyl-CoA.
PRKCQ activates CHUK/IKBKB/IKBKG and MAPK9/MAPK8/MAPK10.
PRKCQ is linked to Diacylglycerol (relation type not given).
AKT3/AKT1/AKT2 is linked to N-Acylsphingosine (relation type not given).
CD36 is linked to Fatty acid (relation type not given).
LEP activates LEPR.
ADIPOQ activates ADIPOR1/ADIPOR2.
ADIPOR1/ADIPOR2 indirectly activates PPARA.
ADIPOR1/ADIPOR2 binds APPL1.
Calcium cation activates CAMKK2.
CAMKK2 activates PRKAA1 group by phosphorylation.
RXRA/RXRB/RXRG is linked to 9-cis-Retinoic acid (relation type not given).

Genes
TNF (125103142): tumor necrosis factor isoform X1 [K03156]
TNFRSF1A (125107758): tumor necrosis factor receptor superfamily member 1A-like isoform X1 [K03158]
TRADD (125088780): tumor necrosis factor receptor type 1-associated DEATH domain protein [K03171]
TNFRSF1B (125098107): tumor necrosis factor receptor superfamily member 1B-like isoform X1 [K05141]
TRAF2 (125083298): TNF receptor-associated factor 2 isoform X1 [K03173; EC 2.3.2.27]
MTOR (125097001): serine/threonine-protein kinase mTOR [K07203; EC 2.7.11.1]
MAPK9 (125099732): mitogen-activated protein kinase 9 isoform X1 [K04440; EC 2.7.11.24]
MAPK8 (125084526): mitogen-activated protein kinase 8 isoform X1 [K04440; EC 2.7.11.24]
MAPK10 (125093137): mitogen-activated protein kinase 10 isoform X1 [K04440; EC 2.7.11.24]
CHUK (125084339): LOW QUALITY PROTEIN: inhibitor of nuclear factor kappa-B kinase subunit alpha-like [K04467; EC 2.7.11.10]
IKBKB (125094028): inhibitor of nuclear factor kappa-B kinase subunit beta [K07209; EC 2.7.11.10]
IKBKG (125091312): inhibitor of nuclear factor kappa-B kinase subunit gamma [K07210]
NFKBIA (125105211): NF-kappa-B inhibitor alpha [K04734]
NFKBIB (125088499): NF-kappa-B inhibitor beta isoform X1 [K02581]
NFKBIE (125101714): NF-kappa-B inhibitor epsilon [K05872]
NFKB1 (125093224): nuclear factor NF-kappa-B p105 subunit isoform X1 [K02580]
RELA (125078405): transcription factor p65 isoform X1 [K04735]
SOCS3 (125086889): suppressor of cytokine signaling 3 [K04696]
IRS1 (125095145): insulin receptor substrate 1 [K16172]
IRS2 (125094825): insulin receptor substrate 2 [K07187]
125090697: insulin receptor substrate 3 [K17445]
IRS4 (125092461): insulin receptor substrate 4 [K17446]
AKT3 (125086439): RAC-gamma serine/threonine-protein kinase isoform X1 [K04456; EC 2.7.11.1]
AKT1 (125104283): RAC-alpha serine/threonine-protein kinase [K04456; EC 2.7.11.1]
AKT2 (125089561): RAC-beta serine/threonine-protein kinase isoform X1 [K04456; EC 2.7.11.1]
CD36 (125081462): platelet glycoprotein 4 [K06259]
ACSL1 (125091283): long-chain-fatty-acid--CoA ligase 1 isoform X1 [K01897; EC 6.2.1.3]
ACSL4 (125091702): long-chain-fatty-acid--CoA ligase 4 isoform X1 [K01897; EC 6.2.1.3]
ACSL6 (125100502): long-chain-fatty-acid--CoA ligase 6 isoform X1 [K01897; EC 6.2.1.3]
ACSL5 (125084716): long-chain-fatty-acid--CoA ligase 5 isoform X1 [K01897; EC 6.2.1.3]
ACSL3 (125095120): fatty acid CoA ligase Acsl3 [K01897; EC 6.2.1.3]
ACSBG1 (125103891): long-chain-fatty-acid--CoA ligase ACSBG1-like isoform X1 [K15013; EC 6.2.1.3]
125088100: long-chain-fatty-acid--CoA ligase ACSBG2-like isoform X1 [K15013; EC 6.2.1.3]
125088119: long-chain-fatty-acid--CoA ligase ACSBG2-like isoform X1 [K15013; EC 6.2.1.3]
PRKCQ (125106530): protein kinase C theta type isoform X1 [K18052; EC 2.7.11.13]
LEP (125081429): leptin [K05424]
LEPR (125097207): leptin receptor isoform X1 [K05062]
JAK2 (125083905): tyrosine-protein kinase JAK2 [K04447; EC 2.7.10.2]
STAT3 (125086956): signal transducer and activator of transcription 3 isoform X1 [K04692]
POMC (125109273): proopiomelanocortin [K05228]
AGRP (125089629): agouti-related protein-like [K05231]
NPY (125080984): pro-neuropeptide Y [K05232]
PPARGC1A (125093590): alpha peroxisome proliferator-activated receptor gamma coactivator 1-alpha [K07202]
PCK1 (125109569): phosphoenolpyruvate carboxykinase, cytosolic [GTP] [K01596; EC 4.1.1.32]
PCK2 (125104311): phosphoenolpyruvate carboxykinase [GTP], mitochondrial isoform X1 [K01596; EC 4.1.1.32]
125108890: LOW QUALITY PROTEIN: glucose-6-phosphatase 3-like [K01084; EC 3.1.3.9]
G6PC3 (125086776): glucose-6-phosphatase 3 [K01084; EC 3.1.3.9]
G6PC1 (125087871): glucose-6-phosphatase catalytic subunit 1 isoform X1 [K01084; EC 3.1.3.9]
G6PC2 (125096440): glucose-6-phosphatase 2 [K01084; EC 3.1.3.9]
PTPN11 (125081916): tyrosine-protein phosphatase non-receptor type 11 isoform X1 [K07293; EC 3.1.3.48]
125097434: LOW QUALITY PROTEIN: tyrosine-protein phosphatase non-receptor type 11-like [K07293; EC 3.1.3.48]
PPARA (125106785): peroxisome proliferator-activated receptor alpha [K07294]
RXRA (125083110): retinoic acid receptor RXR-alpha [K08524]
RXRB (125102136): retinoic acid receptor RXR-beta isoform X1 [K08525]
RXRG (125085901): retinoic acid receptor RXR-gamma isoform X1 [K08526]
ADIPOQ (125101922): adiponectin [K07296]
ADIPOR1 (125085711): adiponectin receptor protein 1 [K07297]
ADIPOR2 (125106411): adiponectin receptor protein 2 isoform X1 [K07297]
APPL1 (125078591): DCC-interacting protein 13-alpha isoform X1 [K08733]
STK11 (125088813): serine/threonine-protein kinase STK11 isoform X1 [K07298; EC 2.7.11.1]
CAMKK2 (125081965): calcium/calmodulin-dependent protein kinase kinase 2 isoform X1 [K07359; EC 2.7.11.17]
PRKAA1 (125100268): 5'-AMP-activated protein kinase catalytic subunit alpha-1 isoform X1 [K07198; EC 2.7.11.31]
PRKAA2 (125096749): 5'-AMP-activated protein kinase catalytic subunit alpha-2 isoform X1 [K07198; EC 2.7.11.31]
PRKAB2 (125097369): 5'-AMP-activated protein kinase, regulatory beta subunit [K07199]
PRKAB1 (125081898): 5'-AMP-activated protein kinase, regulatory beta subunit [K07199]
PRKAG3 (125096032): 5'-AMP-activated protein kinase, regulatory gamma subunit [K07200]
PRKAG2 (125080474): 5'-AMP-activated protein kinase, regulatory gamma subunit [K07200]
PRKAG1 (125107078): 5'-AMP-activated protein kinase, regulatory gamma subunit [K07200]
ACACB (125081691): acetyl-CoA carboxylase 2 isoform X1 [K01946; EC 6.4.1.2, 6.3.4.14, 2.1.3.15]
CPT1A (125078256): carnitine O-palmitoyltransferase 1, liver isoform isoform X1 [K08765; EC 2.3.1.21]
CPT1B (125106776): carnitine O-palmitoyltransferase 1, muscle isoform isoform X1 [K19523; EC 2.3.1.21]
CPT1C (125089298): LOW QUALITY PROTEIN: carnitine O-palmitoyltransferase 1, brain isoform-like [K19524; EC 2.3.1.21]
SLC2A1 (125097900): solute carrier family 2, facilitated glucose transporter member 1 [K07299]
SLC2A4 (125086801): solute carrier family 2, facilitated glucose transporter member 4 [K07191]

Compounds on the reference map, across all species
Acyl-CoA; Calcium cation; Malonyl-CoA; Fatty acid; Diacylglycerol; N-Acylsphingosine; Long-chain fatty acid; 9-cis-Retinoic acid

This pathway is Adipocytokine signaling pathway - Lutra lutra (Eurasian river otter).
KEGG pathway llv04920
Class: Organismal Systems > Endocrine system

Increased adipocyte volume and number are positively correlated with leptin production, and negatively correlated with production of adiponectin. Leptin is an important regulator of energy intake and metabolic rate primarily by acting at hypothalamic nuclei. Leptin exerts its anorectic effects by modulating the levels of neuropeptides such as NPY, AGRP, and alpha-MSH. This leptin action is through the JAK kinase, STAT3 phosphorylation, and nuclear transcriptional effect. Adiponectin lowers plasma glucose and FFAs. These effects are partly accounted for by adiponectin-induced AMPK activation, which in turn stimulates skeletal muscle fatty acid oxidation and glucose uptake. Furthermore, activation of AMPK by adiponectin suppresses endogenous glucose production, concomitantly with inhibition of PEPCK and G6Pase expression. The proinflammatory cytokine TNFalpha has been implicated as a link between obesity and insulin resistance. TNFalpha interferes with early steps of insulin signaling. Several data have shown that TNFalpha inhibits IRS1 tyrosine phosphorylation by promoting its serine phosphorylation. Among the serine/threonine kinases activated by TNFalpha, JNK, mTOR and IKK have been shown to be involved in this phosphorylation.

Related pathways
MAPK signaling pathway; Insulin signaling pathway
